Organism: Glycine max
Source: MapMan bin assignment (PLAZA 5.0)

Genes assigned to this bin (8):
- LOC100779269 (probable E3 ubiquitin-protein ligase EDA40)
- LOC100782780 (E3 ubiquitin-protein ligase WAV3)
- LOC100785742 (probable E3 ubiquitin-protein ligase EDA40)
- LOC100794006 (E3 ubiquitin-protein ligase WAVH1)
- LOC100794888 (probable E3 ubiquitin-protein ligase EDA40)
- LOC100795015 (E3 ubiquitin-protein ligase WAV3)
- LOC100811495 (E3 ubiquitin-protein ligase WAV3)
- LOC100819417 (E3 ubiquitin-protein ligase WAV3)

MapMan bin: External stimuli response > gravity > sensing and signalling > ubiquitin protein ligase (WAV3)
Identifier: 26.3.1.6
Parent bin: External stimuli response > gravity > sensing and signalling
